Organism: Trichoderma parareesei. Proteins placed by automatic annotation (unreviewed entries).

Sub-pathway: dehydro-D-arabinono-1,4-lactone from D-arabinose
Step 2 of 2: D-arabinono-1,4-lactone oxidase (EC 1.1.3.37). Genes: A9Z42_0061390 (A0A2H2ZEX1)
  D-arabinono-1,4-lactone + O2 = dehydro-D-arabinono-1,4-lactone + H2O2 + H(+) [RHEA:23756]

Pathway: D-erythroascorbate biosynthesis (cofactor biosynthesis) in Trichoderma parareesei.
